Peptidoglycan biosynthesis - Flavobacterium covae
KEGG pathway fcv00550
Organism: Flavobacterium covae (Prokaryotes > Bacteria > Bacteroidota > Flavobacterium)
Projected from a reference pathway through KEGG orthologs, so not all of it need apply to this organism.
Class: Metabolism > Glycan biosynthesis and metabolism

## Reactions
  UDP-N-acetyl-alpha-D-glucosamine => UDP-N-acetyl-3-(1-carboxyvinyl)-D-glucosamine. Phosphoenolpyruvate + UDP-N-acetyl-alpha-D-glucosamine <=> UDP-N-acetyl-3-(1-carboxyvinyl)-D-glucosamine + Orthophosphate (R00660, EC 2.5.1.7). Catalysed by UDP-N-acetylglucosamine 1-carboxyvinyltransferase: AWN65_08935.
  UDP-N-acetyl-3-(1-carboxyvinyl)-D-glucosamine => UDP-N-acetylmuramate. UDP-N-acetylmuramate + NAD+ <=> UDP-N-acetyl-3-(1-carboxyvinyl)-D-glucosamine + NADH + H+ (R03191, EC 1.3.1.98). Catalysed by UDP-N-acetylmuramate dehydrogenase: AWN65_08315.
  UDP-N-acetylmuramate => UDP-N-acetylmuramoyl-L-alanine. ATP + UDP-N-acetylmuramate + L-Alanine <=> ADP + Orthophosphate + UDP-N-acetylmuramoyl-L-alanine (R03193, EC 6.3.2.8). Catalysed by UDP-N-acetylmuramate--alanine ligase: AWN65_11425.
  UDP-N-acetylmuramoyl-L-alanine => UDP-N-acetylmuramoyl-L-alanyl-D-glutamate. ATP + UDP-N-acetylmuramoyl-L-alanine + D-Glutamate <=> ADP + Orthophosphate + UDP-N-acetylmuramoyl-L-alanyl-D-glutamate (R02783, EC 6.3.2.9). Catalysed by UDP-N-acetylmuramoylalanine--D-glutamate ligase: AWN65_11440.
  UDP-N-acetylmuramoyl-L-alanyl-gamma-D-glutamyl-L-lysine + D-Alanyl-D-alanine => UDPMurNAc(oyl-L-Ala-D-gamma-Glu-L-Lys-D-Ala-D-Ala). ATP + UDP-N-acetylmuramoyl-L-alanyl-gamma-D-glutamyl-L-lysine + D-Alanyl-D-alanine <=> ADP + Orthophosphate + UDPMurNAc(oyl-L-Ala-D-gamma-Glu-L-Lys-D-Ala-D-Ala) (R04573, EC 6.3.2.10). Catalysed by Alr-MurF fusion protein: AWN65_06215; UDP-N-acetylmuramoyl-tripeptide--D-alanyl-D-alanine ligase: AWN65_09880.
  UDPMurNAc(oyl-L-Ala-D-gamma-Glu-L-Lys-D-Ala-D-Ala) + di-trans,poly-cis-Undecaprenyl phosphate => MurAc(oyl-L-Ala-D-gamma-Glu-L-Lys-D-Ala-D-Ala)-diphospho-undecaprenol. UDPMurNAc(oyl-L-Ala-D-gamma-Glu-L-Lys-D-Ala-D-Ala) + di-trans,poly-cis-Undecaprenyl phosphate <=> UMP + MurAc(oyl-L-Ala-D-gamma-Glu-L-Lys-D-Ala-D-Ala)-diphospho-undecaprenol (R05629, EC 2.7.8.13). Catalysed by phospho-N-acetylmuramoyl-pentapeptide-transferase: AWN65_11445.
  MurAc(oyl-L-Ala-D-gamma-Glu-L-Lys-D-Ala-D-Ala)-diphospho-undecaprenol => Undecaprenyl-diphospho-N-acetylmuramoyl-(N-acetylglucosamine)-L-alanyl-gamma-D-glutamyl-L-lysyl-D-alanyl-D-alanine. MurAc(oyl-L-Ala-D-gamma-Glu-L-Lys-D-Ala-D-Ala)-diphospho-undecaprenol + UDP-N-acetyl-alpha-D-glucosamine <=> Undecaprenyl-diphospho-N-acetylmuramoyl-(N-acetylglucosamine)-L-alanyl-gamma-D-glutamyl-L-lysyl-D-alanyl-D-alanine + UDP (R05662, EC 2.4.1.227). Catalysed by UDP-N-acetylglucosamine--N-acetylmuramyl-(pentapeptide) pyrophosphoryl-undecaprenol N-acetylglucosamine transferase: AWN65_11430.
  UDP-N-acetylmuramoyl-L-alanyl-D-glutamate => UDP-N-acetylmuramoyl-L-alanyl-gamma-D-glutamyl-meso-2,6-diaminopimelate. ATP + UDP-N-acetylmuramoyl-L-alanyl-D-glutamate + meso-2,6-Diaminoheptanedioate <=> ADP + Orthophosphate + UDP-N-acetylmuramoyl-L-alanyl-gamma-D-glutamyl-meso-2,6-diaminopimelate (R02788, EC 6.3.2.13). Catalysed by UDP-N-acetylmuramoyl-L-alanyl-D-glutamate--2,6-diaminopimelate ligase: AWN65_11450.
  UDP-N-acetylmuramoyl-L-alanyl-gamma-D-glutamyl-meso-2,6-diaminopimelate + D-Alanyl-D-alanine => UDP-N-acetylmuramoyl-L-alanyl-D-glutamyl-6-carboxy-L-lysyl-D-alanyl-D-alanine. ATP + UDP-N-acetylmuramoyl-L-alanyl-gamma-D-glutamyl-meso-2,6-diaminopimelate + D-Alanyl-D-alanine <=> ADP + Orthophosphate + UDP-N-acetylmuramoyl-L-alanyl-D-glutamyl-6-carboxy-L-lysyl-D-alanyl-D-alanine (R04617, EC 6.3.2.10). Catalysed by Alr-MurF fusion protein: AWN65_06215; UDP-N-acetylmuramoyl-tripeptide--D-alanyl-D-alanine ligase: AWN65_09880.
  UDP-N-acetylmuramoyl-L-alanyl-D-glutamyl-6-carboxy-L-lysyl-D-alanyl-D-alanine + di-trans,poly-cis-Undecaprenyl phosphate => Undecaprenyl-diphospho-N-acetylmuramoyl-L-alanyl-D-glutamyl-meso-2,6-diaminopimeloyl-D-alanyl-D-alanine. UDP-N-acetylmuramoyl-L-alanyl-D-glutamyl-6-carboxy-L-lysyl-D-alanyl-D-alanine + di-trans,poly-cis-Undecaprenyl phosphate <=> UMP + Undecaprenyl-diphospho-N-acetylmuramoyl-L-alanyl-D-glutamyl-meso-2,6-diaminopimeloyl-D-alanyl-D-alanine (R05630, EC 2.7.8.13). Catalysed by phospho-N-acetylmuramoyl-pentapeptide-transferase: AWN65_11445.
  Undecaprenyl-diphospho-N-acetylmuramoyl-L-alanyl-D-glutamyl-meso-2,6-diaminopimeloyl-D-alanyl-D-alanine => Undecaprenyl-diphospho-N-acetylmuramoyl-(N-acetylglucosamine)-L-alanyl-D-glutamyl-meso-2,6-diaminopimeloyl-D-alanyl-D-alanine. Undecaprenyl-diphospho-N-acetylmuramoyl-L-alanyl-D-glutamyl-meso-2,6-diaminopimeloyl-D-alanyl-D-alanine + UDP-N-acetyl-alpha-D-glucosamine <=> Undecaprenyl-diphospho-N-acetylmuramoyl-(N-acetylglucosamine)-L-alanyl-D-glutamyl-meso-2,6-diaminopimeloyl-D-alanyl-D-alanine + UDP (R05032, EC 2.4.1.227). Catalysed by UDP-N-acetylglucosamine--N-acetylmuramyl-(pentapeptide) pyrophosphoryl-undecaprenol N-acetylglucosamine transferase: AWN65_11430.
  UDP-N-acetyl-3-(1-carboxyvinyl)-D-glucosamine => UDP-N-acetylmuramate. UDP-N-acetylmuramate + NADP+ <=> UDP-N-acetyl-3-(1-carboxyvinyl)-D-glucosamine + NADPH + H+ (R03192, EC 1.3.1.98). Catalysed by UDP-N-acetylmuramate dehydrogenase: AWN65_08315.
  D-Alanine <=> D-Alanyl-D-alanine. ATP + 2 D-Alanine <=> ADP + Orthophosphate + D-Alanyl-D-alanine (R01150, EC 6.3.2.4). Catalysed by D-alanine-D-alanine ligase: AWN65_03640.
  trans,trans-Farnesyl diphosphate => di-trans,poly-cis-Undecaprenyl diphosphate. trans,trans-Farnesyl diphosphate + 8 Isopentenyl diphosphate <=> di-trans,poly-cis-Undecaprenyl diphosphate + 8 Diphosphate (R06447, EC 2.5.1.31). Catalysed by undecaprenyl diphosphate synthase: AWN65_12240.
  di-trans,poly-cis-Undecaprenyl diphosphate => di-trans,poly-cis-Undecaprenyl phosphate. di-trans,poly-cis-Undecaprenyl diphosphate + H2O <=> di-trans,poly-cis-Undecaprenyl phosphate + Orthophosphate (R05627, EC 3.6.1.27). Catalysed by undecaprenyl-diphosphatase: AWN65_14035; undecaprenyl-diphosphatase: AWN65_02165.

## Other genes on the map
  AWN65_13975: monofunctional biosynthetic peptidoglycan transglycosylase [K03814; EC 2.4.99.28]
  AWN65_00105: penicillin-binding protein [K05366; EC 2.4.99.28, 3.4.16.4]
  AWN65_11100: penicillin-binding protein 1C [K05367; EC 2.4.99.28]
  AWN65_11435: cell division protein FtsW [K03588; EC 2.4.99.28]
  AWN65_11870: rod shape-determining protein RodA [K05837; EC 2.4.99.28]
  AWN65_11865: penicillin-binding protein [K05515; EC 3.4.16.4]
  AWN65_11455: penicillin-binding protein [K03587; EC 3.4.16.4]
